IMP biosynthesis via de novo pathway in Paracoccus hibiscisoli

Class: Purine metabolism. Proteins placed by automatic annotation (unreviewed entries).

Sub-pathway: IMP from 5-formamido-1-(5-phospho-D-ribosyl)imidazole-4-carboxamide
Step 1 of 1: IMP cyclohydrolase (EC 3.5.4.10); phosphoribosylaminoimidazolecarboxamide formyltransferase (EC 2.1.2.3). Genes: purH (FA740_07765, A0A4U0QT25)
  IMP + H2O = 5-formamido-1-(5-phospho-D-ribosyl)imidazole-4-carboxamide [RHEA:18445]
  (6R)-10-formyltetrahydrofolate + 5-amino-1-(5-phospho-beta-D-ribosyl)imidazole-4-carboxamide = 5-formamido-1-(5-phospho-D-ribosyl)imidazole-4-carboxamide + (6S)-5,6,7,8-tetrahydrofolate [RHEA:22192]

Sub-pathway: N(1)-(5-phospho-D-ribosyl)glycinamide from 5-phospho-alpha-D-ribose 1-diphosphate
Step 1 of 2: amidophosphoribosyltransferase (EC 2.4.2.14). Genes: purF (FA740_02770, A0A4U0QZW4)
  5-phospho-beta-D-ribosylamine + L-glutamate + diphosphate = 5-phospho-alpha-D-ribose 1-diphosphate + L-glutamine + H2O [RHEA:14905]
Step 2 of 2: phosphoribosylamine--glycine ligase (EC 6.3.4.13). Genes: purD (FA740_04990, A0A4U0QVM2)
  5-phospho-beta-D-ribosylamine + glycine + ATP = N(1)-(5-phospho-beta-D-ribosyl)glycinamide + ADP + phosphate + H(+) [RHEA:17453]

Sub-pathway: N(2)-formyl-N(1)-(5-phospho-D-ribosyl)glycinamide from N(1)-(5-phospho-D-ribosyl)glycinamide (10-formyl THF route)
Step 1 of 1: phosphoribosylglycinamide formyltransferase 1 (EC 2.1.2.2). Genes: purN (FA740_01655, A0A4U0QXQ9)
  N(1)-(5-phospho-beta-D-ribosyl)glycinamide + (6R)-10-formyltetrahydrofolate = N(2)-formyl-N(1)-(5-phospho-beta-D-ribosyl)glycinamide + (6S)-5,6,7,8-tetrahydrofolate + H(+) [RHEA:15053]

Sub-pathway: 5-amino-1-(5-phospho-D-ribosyl)imidazole from N(2)-formyl-N(1)-(5-phospho-D-ribosyl)glycinamide
Step 1 of 2: phosphoribosylformylglycinamidine synthase (EC 6.3.5.3). Genes: purS (FA740_14015, A0A4U0QLP6), purL (FA740_02360, A0A4U0QXS3)
  N(2)-formyl-N(1)-(5-phospho-beta-D-ribosyl)glycinamide + L-glutamine + ATP + H2O = 2-formamido-N(1)-(5-O-phospho-beta-D-ribosyl)acetamidine + L-glutamate + ADP + phosphate + H(+) [RHEA:17129]
Step 1 of 2: phosphoribosylformylglycinamidine synthase (EC 6.3.5.3); glutaminase (EC 3.5.1.2). Genes: purQ (FA740_12070, A0A4U0QPV8)
  N(2)-formyl-N(1)-(5-phospho-beta-D-ribosyl)glycinamide + L-glutamine + ATP + H2O = 2-formamido-N(1)-(5-O-phospho-beta-D-ribosyl)acetamidine + L-glutamate + ADP + phosphate + H(+) [RHEA:17129]
  L-glutamine + H2O = L-glutamate + NH4(+) [RHEA:15889]
Step 2 of 2: phosphoribosylformylglycinamidine cyclo-ligase (EC 6.3.3.1). Genes: purM (FA740_01650, A0A4U0QXZ1)
  2-formamido-N(1)-(5-O-phospho-beta-D-ribosyl)acetamidine + ATP = 5-amino-1-(5-phospho-beta-D-ribosyl)imidazole + ADP + phosphate + H(+) [RHEA:23032]

Sub-pathway: 5-amino-1-(5-phospho-D-ribosyl)imidazole-4-carboxylate from 5-amino-1-(5-phospho-D-ribosyl)imidazole (N5-CAIR route)
Step 1 of 2: 5-(carboxyamino)imidazole ribonucleotide synthase (EC 6.3.4.18). Genes: purK (FA740_02760, A0A4U0QZ31)
  5-amino-1-(5-phospho-beta-D-ribosyl)imidazole + hydrogencarbonate + ATP = 5-carboxyamino-1-(5-phospho-D-ribosyl)imidazole + ADP + phosphate + 2 H(+) [RHEA:19317]
Step 2 of 2: 5-(carboxyamino)imidazole ribonucleotide mutase (EC 5.4.99.18). Genes: purE (FA740_02755, A0A4U0QY48)
  5-carboxyamino-1-(5-phospho-D-ribosyl)imidazole + H(+) = 5-amino-1-(5-phospho-D-ribosyl)imidazole-4-carboxylate [RHEA:13193]

Sub-pathway: 5-amino-1-(5-phospho-D-ribosyl)imidazole-4-carboxamide from 5-amino-1-(5-phospho-D-ribosyl)imidazole-4-carboxylate
Step 1 of 2: phosphoribosylaminoimidazolesuccinocarboxamide synthase (EC 6.3.2.6). Genes: purC (FA740_14020, A0A4V5MT37)
  5-amino-1-(5-phospho-D-ribosyl)imidazole-4-carboxylate + L-aspartate + ATP = (2S)-2-[5-amino-1-(5-phospho-beta-D-ribosyl)imidazole-4-carboxamido]succinate + ADP + phosphate + 2 H(+) [RHEA:22628]
Step 2 of 2: adenylosuccinate lyase (EC 4.3.2.2). Genes: FA740_13400 (A0A4V6WII0)
  N(6)-(1,2-dicarboxyethyl)-AMP = fumarate + AMP [RHEA:16853]
  (2S)-2-[5-amino-1-(5-phospho-beta-D-ribosyl)imidazole-4-carboxamido]succinate = 5-amino-1-(5-phospho-beta-D-ribosyl)imidazole-4-carboxamide + fumarate [RHEA:23920]

Sub-pathway: formate from 10-formyl-5,6,7,8-tetrahydrofolate
Step 1 of 1: formyltetrahydrofolate deformylase (EC 3.5.1.10). Genes: purU (FA740_12155, A0A4U0R5Z2)
  (6R)-10-formyltetrahydrofolate + H2O = (6S)-5,6,7,8-tetrahydrofolate + formate + H(+) [RHEA:19833]
